Organism: Heterodermia speciosa. Proteins placed by automatic annotation (unreviewed entries).

Other members. Genes: GPI11 (HETSPECPRED_000117, A0A8H3ECV4), GPI17 (HETSPECPRED_006113, A0A8H3EGS6), GPI10 (HETSPECPRED_006085, A0A8H3EI69), GPI8 (HETSPECPRED_004934, A0A8H3ELU3), LAS21 (HETSPECPRED_000471, A0A8H3ESF0), GPI13 (HETSPECPRED_000386, A0A8H3ETW1), MCD4 (HETSPECPRED_001729, A0A8H3EY92), GPI18 (HETSPECPRED_002712, A0A8H3F4R8), GPI3 (HETSPECPRED_007297, A0A8H3FU52), GPI12 (HETSPECPRED_003400, A0A8H3I1Z3), GPI14 (HETSPECPRED_005972, A0A8H3I771), HETSPECPRED_008870 (A0A8H3I8P9), GWT1 (HETSPECPRED_005729, A0A8H3IN06), HETSPECPRED_008444 (A0A8H3IXQ5)

Pathway: glycosylphosphatidylinositol-anchor biosynthesis (glycolipid biosynthesis) in Heterodermia speciosa.
